Purine metabolism - Candidatus Protochlamydia amoebophila
KEGG pathway pcu00230
Organism: Candidatus Protochlamydia amoebophila (Prokaryotes > Bacteria > Chlamydiota > Protochlamydia)
Genes are placed on KEGG's reference pathway by orthology. The organism may not use every step.
Class: Metabolism > Nucleotide metabolism

Deoxyribonucleotide biosynthesis, ADP/GDP/CDP/UDP => dATP/dGTP/dCTP/dUTP (module M00053, complete in this genome):
1) ADP => dADP. dADP + Thioredoxin disulfide + H2O <=> Thioredoxin + ADP (R02017, EC 1.17.4.1). Catalysed by ribonucleoside-diphosphate reductase alpha chain: PC_RS06485; ribonucleoside-diphosphate reductase beta chain: PC_RS06490.
2) dADP <=> dATP. ATP + dADP <=> ADP + dATP (R01137, EC 2.7.4.6). Catalysed by nucleoside-diphosphate kinase: PC_RS01800, PC_RS01810.
3) New starting compound: GDP => dGDP. dGDP + Thioredoxin disulfide + H2O <=> GDP + Thioredoxin (R02019, EC 1.17.4.1). Catalysed by ribonucleoside-diphosphate reductase alpha chain: PC_RS06485; ribonucleoside-diphosphate reductase beta chain: PC_RS06490.
4) dGDP <=> dGTP. ATP + dGDP <=> ADP + dGTP (R01857, EC 2.7.4.6). Catalysed by nucleoside-diphosphate kinase: PC_RS01800, PC_RS01810.
5) New starting compound: CDP => dCDP. dCDP + Thioredoxin disulfide + H2O <=> Thioredoxin + CDP (R02024, EC 1.17.4.1). Catalysed by ribonucleoside-diphosphate reductase alpha chain: PC_RS06485; ribonucleoside-diphosphate reductase beta chain: PC_RS06490.
6) dCDP => dCTP. ATP + dCDP <=> ADP + dCTP (R02326, EC 2.7.4.6). Catalysed by nucleoside-diphosphate kinase: PC_RS01800, PC_RS01810.
7) New starting compound: UDP => dUDP. dUDP + Thioredoxin disulfide + H2O <=> Thioredoxin + UDP (R02018, EC 1.17.4.1). Catalysed by ribonucleoside-diphosphate reductase alpha chain: PC_RS06485; ribonucleoside-diphosphate reductase beta chain: PC_RS06490.
8) dUDP => dUTP. ATP + dUDP <=> ADP + dUTP (R02331, EC 2.7.4.6). Catalysed by nucleoside-diphosphate kinase: PC_RS01800, PC_RS01810.

Adenine ribonucleotide degradation, AMP => Urate (module M00958, partly present):
1) AMP => IMP. Reaction R00181. No gene is listed for this step.
2) IMP => Inosine. IMP + H2O <=> Inosine + Orthophosphate (R01126, EC 3.1.3.5). Catalysed by 5'/3'-nucleotidase: PC_RS04165.
3) From the substrate of step 1: AMP => Adenosine. AMP + H2O <=> Adenosine + Orthophosphate (R00183, EC 3.1.3.5). Catalysed by 5'/3'-nucleotidase: PC_RS04165.
4) Adenosine => Inosine. Adenosine + H2O <=> Inosine + Ammonia (R01560, EC 3.5.4.4). Catalysed by purine-nucleoside/S-methyl-5'-thioadenosine phosphorylase / adenosine deaminase: PC_RS08960.
5) Inosine <=> Hypoxanthine. Inosine + Orthophosphate <=> Hypoxanthine + alpha-D-Ribose 1-phosphate (R01863, EC 2.4.2.1). Catalysed by purine-nucleoside/S-methyl-5'-thioadenosine phosphorylase / adenosine deaminase: PC_RS08960.
6) Hypoxanthine => Xanthine. Reaction R01768 or R01769. No gene is listed for this step.
7) Xanthine => Urate. Reaction R02103 or R02107. No gene is listed for this step.

Guanine ribonucleotide degradation, GMP => Urate (module M00959, partly present):
1) GMP => Guanosine. GMP + H2O <=> Guanosine + Orthophosphate (R01227, EC 3.1.3.5). Catalysed by 5'/3'-nucleotidase: PC_RS04165.
2) Guanosine <=> Guanine. Guanosine + Orthophosphate <=> Guanine + alpha-D-Ribose 1-phosphate (R02147, EC 2.4.2.1). Catalysed by purine-nucleoside/S-methyl-5'-thioadenosine phosphorylase / adenosine deaminase: PC_RS08960.
3) Guanine => Xanthine. Guanine + H2O <=> Xanthine + Ammonia (R01676, EC 3.5.4.3). Catalysed by guanine deaminase: PC_RS08770.
4) Xanthine => Urate. Reaction R02103 or R02107. No gene is listed for this step.

Adenine ribonucleotide biosynthesis, IMP => ADP,ATP (module M00049, partly present):
1) IMP => N6-(1,2-Dicarboxyethyl)-AMP. Reaction R01135. No gene is listed for this step.
2) N6-(1,2-Dicarboxyethyl)-AMP => AMP. Reaction R01083. No gene is listed for this step.
3) AMP <=> ADP. ATP + AMP <=> 2 ADP (R00127, EC 2.7.4.3). Catalysed by adenylate kinase: PC_RS05015.
4) ADP <=> ATP. ATP + NDP <=> ADP + Nucleoside triphosphate (R00331, EC 2.7.4.6). Catalysed by nucleoside-diphosphate kinase: PC_RS01800, PC_RS01810.

Guanine ribonucleotide biosynthesis, IMP => GDP,GTP (module M00050, partly present):
1) IMP => Xanthosine 5'-phosphate. Reaction R01130. No gene is listed for this step.
2) Xanthosine 5'-phosphate => GMP. Reaction R01230 or R01231. No gene is listed for this step.
3) GMP <=> GDP. ATP + GMP <=> ADP + GDP (R00332, EC 2.7.4.8). Catalysed by guanylate kinase: PC_RS03175.
4) GDP <=> GTP. ATP + GDP <=> ADP + GTP (R00330, EC 2.7.4.6). Catalysed by nucleoside-diphosphate kinase: PC_RS01800, PC_RS01810.

Further reactions:
* D-Ribose 5-phosphate => 5-Phospho-alpha-D-ribose 1-diphosphate. ATP + D-Ribose 5-phosphate <=> AMP + 5-Phospho-alpha-D-ribose 1-diphosphate (R01049, EC 2.7.6.1). Catalysed by ribose-phosphate pyrophosphokinase: PC_RS07640.
* AMP => Adenine. AMP + H2O <=> Adenine + D-Ribose 5-phosphate (R00182, EC 3.2.2.4). Catalysed by AMP nucleosidase: PC_RS07325.
* dAMP <=> dADP. ATP + dAMP <=> ADP + dADP (R01547, EC 2.7.4.3). Catalysed by adenylate kinase: PC_RS05015.
* dAMP <=> Deoxyadenosine. dAMP + H2O <=> Deoxyadenosine + Orthophosphate (R02088, EC 3.1.3.5). Catalysed by 5'/3'-nucleotidase: PC_RS04165.
* Adenosine <=> Adenine. Adenosine + Orthophosphate <=> Adenine + alpha-D-Ribose 1-phosphate (R01561, EC 2.4.2.1). Catalysed by purine-nucleoside/S-methyl-5'-thioadenosine phosphorylase / adenosine deaminase: PC_RS08960.
* Xanthosine 5'-phosphate => Xanthosine. Xanthosine 5'-phosphate + H2O <=> Xanthosine + Orthophosphate (R02719, EC 3.1.3.5). Catalysed by 5'/3'-nucleotidase: PC_RS04165.
* ATP => AMP. ATP + H2O <=> AMP + Diphosphate (R00087, EC 3.6.1.9). Catalysed by nucleoside triphosphate diphosphatase: PC_RS03445.
* dGTP => dGMP. dGTP + H2O <=> dGMP + Diphosphate (R01855, EC 3.6.1.-). Catalysed by XTP/dITP diphosphohydrolase: PC_RS00410.
* dGMP <=> Deoxyguanosine. dGMP + H2O <=> Deoxyguanosine + Orthophosphate (R01968, EC 3.1.3.5). Catalysed by 5'/3'-nucleotidase: PC_RS04165.
* dGMP <=> dGDP. ATP + dGMP <=> ADP + dGDP (R02090, EC 2.7.4.8). Catalysed by guanylate kinase: PC_RS03175.
* dZMP => dZDP. dZMP + ATP <=> dZDP + ADP (R12852, EC 2.7.4.8). Catalysed by guanylate kinase: PC_RS03175.
* dZDP => dZTP. dZDP + ATP <=> dZTP + ADP (R12853, EC 2.7.4.6). Catalysed by nucleoside-diphosphate kinase: PC_RS01800, PC_RS01810.
* dGTP => Deoxyguanosine. dGTP + H2O <=> Deoxyguanosine + Triphosphate (R01856, EC 3.1.5.1). Catalysed by dGTPase: PC_RS02260.
* GTP => GMP. GTP + H2O <=> GMP + Diphosphate (R00426, EC 3.6.1.9). Catalysed by nucleoside triphosphate diphosphatase: PC_RS03445.
* Guanosine 3'-diphosphate 5'-triphosphate <=> Guanosine 3',5'-bis(diphosphate). Guanosine 3'-diphosphate 5'-triphosphate + H2O <=> Guanosine 3',5'-bis(diphosphate) + Orthophosphate (R03409, EC 3.6.1.11, 3.6.1.40). Catalysed by exopolyphosphatase / guanosine-5'-triphosphate,3'-diphosphate pyrophosphatase: PC_RS08600.
* IDP <=> ITP. ATP + IDP <=> ADP + ITP (R00722, EC 2.7.4.6). Catalysed by nucleoside-diphosphate kinase: PC_RS01800, PC_RS01810.
* ITP => IMP. ITP + H2O <=> IMP + Diphosphate (R00720, EC 3.6.1.66). Catalysed by XTP/dITP diphosphohydrolase: PC_RS00410; nucleoside triphosphate diphosphatase: PC_RS03445.
* ADP-ribose => D-Ribose 5-phosphate. ADP-ribose + H2O <=> AMP + D-Ribose 5-phosphate (R01054, EC 3.6.1.13, 3.6.1.-). Catalysed by ADP-ribose diphosphatase: PC_RS10090.
* XTP => Xanthosine 5'-phosphate. XTP + H2O <=> Xanthosine 5'-phosphate + Diphosphate (R02720, EC 3.6.1.66). Catalysed by XTP/dITP diphosphohydrolase: PC_RS00410.
* dIDP <=> dITP. ATP + dIDP <=> ADP + dITP (R03530, EC 2.7.4.6). Catalysed by nucleoside-diphosphate kinase: PC_RS01800, PC_RS01810.
* dITP => 2'-Deoxyinosine 5'-phosphate. dITP + H2O <=> 2'-Deoxyinosine 5'-phosphate + Diphosphate (R03531, EC 3.6.1.66). Catalysed by XTP/dITP diphosphohydrolase: PC_RS00410.
* 3'-AMP => Adenosine. 3'-AMP + H2O <=> Adenosine + Orthophosphate (R01562, EC 3.1.3.6). Catalysed by 5'/3'-nucleotidase: PC_RS04165.
* Guanosine 3'-phosphate => Guanosine. Guanosine 3'-phosphate + H2O <=> Guanosine + Orthophosphate (R02148, EC 3.1.3.6). Catalysed by 5'/3'-nucleotidase: PC_RS04165.

Modules complete in this genome:
* Deoxyribonucleotide biosynthesis, ADP/GDP/CDP/UDP => dATP/dGTP/dCTP/dUTP (M00053)
* PRPP biosynthesis, ribose-5P => PRPP (M00005)
